Pyruvate fermentation in Mesobacillus boroniphilus JCM 21738

Class: Fermentation. Proteins placed by automatic annotation (unreviewed entries).

Sub-pathway: formate from pyruvate
Step 1 of 1: formate C-acetyltransferase (EC 2.3.1.54). Genes: JCM21738_4231 (W4RSJ0)
  formate + acetyl-CoA = pyruvate + CoA [RHEA:11844]
